A KEGG organism pathway
Organism: Vagococcus penaei (Prokaryotes > Bacteria > Bacilli > Vagococcus)
Projected from a reference pathway through KEGG orthologs, so not all of it need apply to this organism.

Reaction sequence 1 (genes listed for only part of it):
(1) Phosphoenolpyruvate + D-Erythrose 4-phosphate => 2-Dehydro-3-deoxy-D-arabino-heptonate 7-phosphate. Phosphoenolpyruvate + D-Erythrose 4-phosphate + H2O <=> 2-Dehydro-3-deoxy-D-arabino-heptonate 7-phosphate + Orthophosphate (R01826, EC 2.5.1.54). Catalysed by 3-deoxy-7-phosphoheptulonate synthase: BW732_11295; 3-deoxy-7-phosphoheptulonate synthase: BW732_00180.
(2) 2-Dehydro-3-deoxy-D-arabino-heptonate 7-phosphate => 3-Dehydroquinate. 2-Dehydro-3-deoxy-D-arabino-heptonate 7-phosphate <=> 3-Dehydroquinate + Orthophosphate (R03083, EC 4.2.3.4). Catalysed by 3-dehydroquinate synthase: BW732_00185.
(3) 3-Dehydroquinate <=> 3-Dehydroshikimate. 3-Dehydroquinate <=> 3-Dehydroshikimate + H2O (R03084, EC 4.2.1.10). Catalysed by 3-dehydroquinate dehydratase I: BW732_00850.
(4) 3-Dehydroshikimate <=> Shikimate. Reaction R02413. No gene is listed for this step.
(5) Shikimate => Shikimate 3-phosphate. ATP + Shikimate <=> ADP + Shikimate 3-phosphate (R02412, EC 2.7.1.71). Catalysed by shikimate kinase: BW732_00205.
(6) Shikimate 3-phosphate <=> 5-O-(1-Carboxyvinyl)-3-phosphoshikimate. Phosphoenolpyruvate + Shikimate 3-phosphate <=> Orthophosphate + 5-O-(1-Carboxyvinyl)-3-phosphoshikimate (R03460, EC 2.5.1.19). Catalysed by 3-phosphoshikimate 1-carboxyvinyltransferase: BW732_00200.
(7) 5-O-(1-Carboxyvinyl)-3-phosphoshikimate => Chorismate. 5-O-(1-Carboxyvinyl)-3-phosphoshikimate <=> Chorismate + Orthophosphate (R01714, EC 4.2.3.5). Catalysed by chorismate synthase: BW732_00190.

Reaction sequence 2 (genes listed for only part of it):
(1) Chorismate <=> Prephenate (R01715, EC 5.4.99.5). Catalysed by chorismate mutase: BW732_06805.
(2) Prephenate => Phenylpyruvate. Prephenate <=> Phenylpyruvate + H2O + CO2 (R01373, EC 4.2.1.51). Catalysed by prephenate dehydratase: BW732_00210.
(3) Phenylpyruvate <=> L-Phenylalanine. Reaction R00694. No gene is listed for this step.

Further reactions:
* Chorismate => Anthranilate. Chorismate + Ammonia <=> Anthranilate + Pyruvate + H2O (R00985, EC 4.1.3.27). Catalysed by anthranilate synthase component II: BW732_02255.
* Chorismate => Anthranilate. Chorismate + L-Glutamine <=> Anthranilate + Pyruvate + L-Glutamate (R00986, EC 4.1.3.27). Catalysed by anthranilate synthase component II: BW732_02255.
* Prephenate <=> 3-(4-Hydroxyphenyl)pyruvate. Prephenate + NAD+ <=> 3-(4-Hydroxyphenyl)pyruvate + CO2 + NADH + H+ (R01728, EC 1.3.1.12). Catalysed by prephenate dehydrogenase: BW732_00195.
* L-Arogenate => L-Phenylalanine. L-Arogenate <=> L-Phenylalanine + H2O + CO2 (R00691, EC 4.2.1.51). Catalysed by prephenate dehydratase: BW732_00210.

The pathway described above: Phenylalanine, tyrosine and tryptophan biosynthesis - Vagococcus penaei
KEGG pathway vpi00400
Class: Metabolism > Amino acid metabolism
